MapMan bin: Redox homeostasis > tocopherol biosynthesis > phytyl-phosphate kinase (VTE6)
Species: Solanum tuberosum
Database: MapMan bin assignment (PLAZA 5.0)
Identifier: 10.6.8
Parent bin: Redox homeostasis > tocopherol biosynthesis

Genes assigned to this bin (1):
- LOC102583527 (uncharacterized membrane protein sll0875)
